IMP biosynthesis via salvage pathway in Rhodococcus oxybenzonivorans

Class: Purine metabolism. Proteins placed by automatic annotation (unreviewed entries).

Sub-pathway: IMP from hypoxanthine
Step 1 of 1: hypoxanthine phosphoribosyltransferase (EC 2.4.2.8). Genes: CBI38_03585 (A0A2S2BQC8)
  IMP + diphosphate = hypoxanthine + 5-phospho-alpha-D-ribose 1-diphosphate [RHEA:17973]
  GMP + diphosphate = guanine + 5-phospho-alpha-D-ribose 1-diphosphate [RHEA:25424]
